KBase model GCF_001618685.1: Galactose metabolism
Organism: Geobacillus subterraneus
8 reactions and 7 genes.
The model file names no subsystems; reactions are grouped by the subsystem or pathway that their identifiers have in BiGG, VMH, KEGG or MetaCyc, so a group may be only a fragment of its pathway.

1. ATP:D-tagatose-6-phosphate 1-phosphotransferase, EC 2.7.1.11, 2.7.1.144, 2.7.1.56
   ATP + D-Tagatose 6-phosphate <-> ADP + H+ + D-Tagatose 1,6-biphosphate  (cytosol)
   Genes: GS3922_RS07315 or GS3922_RS02515

2. UDPglucose 4-epimerase, EC 5.1.3.2
   UDP-glucose <-> UDP-galactose  (cytosol)
   Genes: GS3922_RS15925 and GS3922_RS05275

3. UTP:alpha-D-galactose-1-phosphate uridylyltransferase, EC 2.7.7.10
   UTP + D-Galactose 1-phosphate <-> PPi + UDP-galactose  (cytosol)
   Genes: GS3922_RS05280

4. a-galactosidase (stachyose), EC 3.2.1.22
   H2O + Stachyose -> Galactose + Melitose  (cytosol)
   Genes: GS3922_RS05260

5. melibiose galactohydrolase, EC 3.2.1.22
   H2O + Melibiose <-> D-Glucose + Galactose  (cytosol)
   Genes: GS3922_RS05260

6. ATP:D-galactose 1-phosphotransferase, EC 2.7.1.6
   ATP + Galactose <-> ADP + H+ + D-Galactose 1-phosphate  (cytosol)
   Genes: GS3922_RS05270

7. Raffinose galactohydrolase, EC 3.2.1.22
   H2O + Melitose -> Sucrose + Galactose  (cytosol)
   Genes: GS3922_RS05260

8. rxn03838, EC 3.2.1.22
   H2O + Manninotriose -> Galactose + Melibiose  (cytosol)
   Genes: GS3922_RS05260